Urea cycle in Campylobacter hominis ATCC BAA 381
Subsystem of AGORA2 Campylobacter hominis ATCC BAA 381, a genome-scale metabolic model of Campylobacter hominis ATCC BAA 381, version 2.01. It holds 5 reactions and 5 genes.

1. N-acetylglutamate synthase, EC 2.3.1.1
   Acetyl-CoA + L-glutamate -> N-acetyl-L-glutamate(2-) + CoA + H+  (cytosol)
   Genes: 360107.7.303.peg or 360107.7.744_19_1.peg or 360107.7.744_19_1.peg

2. Acetylornithine deacetylase, reversible, EC 3.5.1.14, 3.5.1.16
   N(2)-acetyl-L-ornithine + H2O <-> Acetate + Ornithine  (cytosol)
   Genes: 360107.7.693.peg

3. ornithine carbamoyltransferase, EC 2.1.3.3
   Carbamoyl phosphate + Ornithine <-> L-citrulline + H+ + phosphate  (cytosol)
   Genes: 360107.7.1616_21.peg

4. N-acetyl-g-glutamyl-phosphate reductase, EC 1.2.1.38
   2-acetamido-5-oxopentanoate + NADP+ + phosphate <-> N-acetyl-L-gamma-glutamyl phosphate(3-) + H+ + NADPH  (cytosol)
   Genes: 360107.7.981.peg

5. L-Glutamate 5-Semialdehyde Dehydratase (Spontaneous)
   L-Glutamate 5-semialdehyde -> 1-Pyrroline-5-carboxylate + H2O + H+  (cytosol)